Organism: Muricaecibacterium torontonense. Proteins placed by automatic annotation (unreviewed entries).

Sub-pathway: L-threonine from L-aspartate
Step 1 of 5: aspartate kinase (EC 2.7.2.4). Genes: E5334_07870 (A0A4S2F1D4)
  L-aspartate + ATP = 4-phospho-L-aspartate + ADP [RHEA:23776]
Step 2 of 5: aspartate-semialdehyde dehydrogenase (EC 1.2.1.11). Genes: asd (E5334_07875, A0A4S2F2B4)
  L-aspartate 4-semialdehyde + phosphate + NADP(+) = 4-phospho-L-aspartate + NADPH + H(+) [RHEA:24284]
Step 3 of 5: homoserine dehydrogenase (EC 1.1.1.3). Genes: E5334_07865 (A0A4S2EZ91)
  L-homoserine + NAD(+) = L-aspartate 4-semialdehyde + NADH + H(+) [RHEA:15757]
  L-homoserine + NADP(+) = L-aspartate 4-semialdehyde + NADPH + H(+) [RHEA:15761]
Step 4 of 5: homoserine kinase (EC 2.7.1.39). Genes: thrB (E5334_07855, A0A4V3RQW9)
  L-homoserine + ATP = O-phospho-L-homoserine + ADP + H(+) [RHEA:13985]

Pathway: L-threonine biosynthesis (amino-acid biosynthesis) in Muricaecibacterium torontonense.
